Cationic antimicrobial peptide (CAMP) resistance - Actinomyces respiraculi
KEGG pathway arep01503
Organism: Actinomyces respiraculi (Prokaryotes > Bacteria > Actinomycetota > Actinomyces)
The steps and any description are KEGG's general ones. This genome's genes are matched to them by orthology.
Class: Human Diseases > Drug resistance: antimicrobial

Cationic antimicrobial peptides (CAMPs) play an important role in host defense against microbial infection and are key components of the innate immune response. These are found among all classes of life ranging from prokaryotes to humans. In addition to the natural peptides, thousands of synthetic variants have been produced. CAMPs weaken the integrity of the bacterial inner and outer membranes and subsequently kill bacterial cells. On the other hand, bacteria have developed a number of mechanisms against CAMPs. These resistance mechanisms include decreased affinity to CAMPs by substitution of anionic cell surface constituents with cationic molecules; biosynthesis and crosslinking of cell envelope components; external trapping mechanisms that bind or neutralize the CAMPs by direct secretion of proteins, or the release of CAMPs binding molecules from the host cell surface; membrane efflux pumps; and production of peptidases.

Genes:
- ID810_00060: peptidylprolyl isomerase [K03767; EC 5.2.1.8]
